A KEGG organism pathway
Organism: Ahniella affigens (Prokaryotes > Bacteria > other Gammaproteobacteria > Ahniella)
Derived from the reference map by orthology, which does not show that the pathway is active here.

## Reactions
  Propenoyl-CoA <=> 3-Hydroxypropionyl-CoA. 3-Hydroxypropionyl-CoA <=> Propenoyl-CoA + H2O (R03045, EC 4.2.1.17). Catalysed by 3-hydroxyacyl-CoA dehydrogenase / enoyl-CoA hydratase / 3-hydroxybutyryl-CoA epimerase: C7S18_11655.
  3-Oxopropanoate => Acetyl-CoA. 3-Oxopropanoate + CoA + NAD+ <=> Acetyl-CoA + CO2 + NADH + H+ (R00705, EC 1.2.1.18, 1.2.1.27). Catalysed by malonate-semialdehyde dehydrogenase (acetylating) / methylmalonate-semialdehyde dehydrogenase: mmsA (C7S18_03320).
  3-Oxopropanoate => Acetyl-CoA. 3-Oxopropanoate + CoA + NADP+ <=> Acetyl-CoA + CO2 + NADPH + H+ (R00706, EC 1.2.1.18). Catalysed by malonate-semialdehyde dehydrogenase (acetylating) / methylmalonate-semialdehyde dehydrogenase: mmsA.
  Oxaloacetate + Propanoyl-CoA <=> 2-Methylcitrate. 2-Methylcitrate + CoA <=> Propanoyl-CoA + Oxaloacetate + H2O (R00931, EC 2.3.3.5). Catalysed by 2-methylcitrate synthase: C7S18_08920.
  2-Methylcitrate => 2-Methyl-trans-aconitate. 2-Methylcitrate <=> 2-Methyl-trans-aconitate + H2O (R11263, EC 4.2.1.117). Catalysed by 2-methylcitrate dehydratase (2-methyl-trans-aconitate forming): acnD (C7S18_05510).
  2-Methyl-trans-aconitate <=> (Z)-But-2-ene-1,2,3-tricarboxylate (R11264, EC 5.3.3.-). Catalysed by 2-methylaconitate isomerase: prpF (C7S18_05505).
  (2S,3R)-3-Hydroxybutane-1,2,3-tricarboxylate <=> Succinate. (2S,3R)-3-Hydroxybutane-1,2,3-tricarboxylate <=> Pyruvate + Succinate (R00409, EC 4.1.3.30). Catalysed by methylisocitrate lyase: C7S18_10645.
  Propanoyl-CoA <=> Propionyladenylate. Propionyladenylate + CoA <=> AMP + Propanoyl-CoA (R00926, EC 6.2.1.1). Catalysed by acetyl-CoA synthetase: acs (C7S18_20790), acs (C7S18_00860).
  Propionyladenylate <=> Propanoate. ATP + Propanoate <=> Diphosphate + Propionyladenylate (R01354, EC 6.2.1.1). Catalysed by acetyl-CoA synthetase: acs.
  Thiamin diphosphate + 2-Oxobutanoate => 2-(alpha-Hydroxypropyl)thiamine diphosphate. 2-Oxobutanoate + Thiamin diphosphate <=> 2-(alpha-Hydroxypropyl)thiamine diphosphate + CO2 (R10996, EC 1.2.4.4). Catalysed by 2-oxoisovalerate dehydrogenase E1 component subunit alpha: pdhA (C7S18_07105); 2-oxoisovalerate dehydrogenase E1 component subunit beta: C7S18_07110; 2-oxoisovalerate dehydrogenase E1 component: C7S18_09830.
  2-(alpha-Hydroxypropyl)thiamine diphosphate + Enzyme N6-(lipoyl)lysine <=> Enzyme N6-(S-propyldihydrolipoyl)lysine + Thiamin diphosphate (R10997, EC 1.2.4.4). Catalysed by 2-oxoisovalerate dehydrogenase E1 component subunit alpha: pdhA; 2-oxoisovalerate dehydrogenase E1 component subunit beta: C7S18_07110; 2-oxoisovalerate dehydrogenase E1 component: C7S18_09830.
  Enzyme N6-(S-propyldihydrolipoyl)lysine => Enzyme N6-(dihydrolipoyl)lysine + Propanoyl-CoA. Propanoyl-CoA + Enzyme N6-(dihydrolipoyl)lysine <=> CoA + Enzyme N6-(S-propyldihydrolipoyl)lysine (R10998, EC 2.3.1.168). Catalysed by 2-oxoisovalerate dehydrogenase E2 component (dihydrolipoyl transacylase): C7S18_07115.
  Enzyme N6-(dihydrolipoyl)lysine => Enzyme N6-(lipoyl)lysine. Enzyme N6-(dihydrolipoyl)lysine + NAD+ <=> Enzyme N6-(lipoyl)lysine + NADH + H+ (R07618, EC 1.8.1.4). Catalysed by dihydrolipoyl dehydrogenase: lpdA (C7S18_14360), lpdA (C7S18_01395).
  Propenoyl-CoA => Propanoyl-CoA. Propanoyl-CoA + NADP+ <=> Propenoyl-CoA + NADPH + H+ (R00919, EC 1.3.1.-). Catalysed by acrylyl-CoA reductase (NADPH): C7S18_01610.
  3-Oxopropanoate <=> beta-Alanine. L-Alanine + 3-Oxopropanoate <=> Pyruvate + beta-Alanine (R00907, EC 2.6.1.18). Catalysed by beta-alanine--pyruvate transaminase: C7S18_09055.
  Acetyl-CoA => Malonyl-CoA. ATP + Acetyl-CoA + HCO3- <=> ADP + Orthophosphate + Malonyl-CoA (R00742, EC 6.4.1.2). Catalysed by acetyl-CoA carboxylase, biotin carboxylase subunit: accC (C7S18_15290); acetyl-CoA carboxylase carboxyl transferase subunit alpha: C7S18_07560; acetyl-CoA carboxylase carboxyl transferase subunit beta: C7S18_06820; acetyl-CoA carboxylase biotin carboxyl carrier protein: C7S18_15295.
  (S)-Methylmalonate semialdehyde => Propanoyl-CoA. (S)-Methylmalonate semialdehyde + CoA + NAD+ <=> Propanoyl-CoA + CO2 + NADH + H+ (R00935, EC 1.2.1.27). Catalysed by malonate-semialdehyde dehydrogenase (acetylating) / methylmalonate-semialdehyde dehydrogenase: mmsA.
  Succinate <=> Succinyl-CoA. ATP + Succinate + CoA <=> ADP + Orthophosphate + Succinyl-CoA (R00405, EC 6.2.1.5). Catalysed by succinyl-CoA synthetase alpha subunit: C7S18_18360; succinyl-CoA synthetase beta subunit: C7S18_18365.

## Compounds on the reference map, across all species
Acetyl-CoA; Succinate; Thiamin diphosphate; Malonyl-CoA; Succinyl-CoA; beta-Alanine; Propanoyl-CoA; 2-Oxobutanoate; Glycerone phosphate; Propanoate; (S)-Lactate; 3-Oxopropanoate; (S)-Lactaldehyde; Propanal; Acrylic acid; Methylglyoxal; Propane-1,2-diol; (S)-Methylmalonyl-CoA; Propynoate; Lactoyl-CoA; Propenoyl-CoA; 3-Hydroxypropanoate; (R)-Methylmalonyl-CoA; Methylmalonate; 2-Methylcitrate; beta-Alanyl-CoA; Propanoyl phosphate; (Z)-But-2-ene-1,2,3-tricarboxylate; (2S,3R)-3-Hydroxybutane-1,2,3-tricarboxylate; Hydroxyacetone; 3-Hydroxypropionyl-CoA; Propane-1-ol; Propionyladenylate; 2-Hydroxybutanoic acid; 3-Oxopropionyl-CoA; (S)-Methylmalonate semialdehyde; Enzyme N6-(lipoyl)lysine; Enzyme N6-(dihydrolipoyl)lysine; 2-(alpha-Hydroxypropyl)thiamine diphosphate; Enzyme N6-(S-propyldihydrolipoyl)lysine; 2-Methyl-trans-aconitate

Name of this pathway: Propanoate metabolism - Ahniella affigens
KEGG pathway xba00640
Class: Metabolism > Carbohydrate metabolism

## Modules complete in this genome
  Methylcitrate cycle (M00982)

## Related pathways
  Glycolysis / Gluconeogenesis; Citrate cycle (TCA cycle); Glycine, serine and threonine metabolism; Cysteine and methionine metabolism; Valine, leucine and isoleucine degradation; beta-Alanine metabolism; Pyruvate metabolism; C5-Branched dibasic acid metabolism; Pantothenate and CoA biosynthesis
